PlantCoreMetabolism v2.0.0 (sshameer/Vallarino_et_al_2021): leucinedegradationI
Organism: Solanum lycopersicum
6 reactions and 21 genes.

- 2-KETOGLUTARATE + L-Leucine <=> L-Glutamate + 2K-4CH3-PENTANOATE in the mitochondrion. BRANCHED-CHAINAMINOTRANSFERLEU-RXN:Branched-chain amino acid aminotransferase (EC 2.6.1.42), encoded by Solyc04g077240_._3 or LOC101265804 [Solyc03g043880_._3] or Solyc02g091970_._3 or Solyc01g098700_._3 or LOC101254608 [Solyc07g021630_._3] or Solyc00g178340_._2 or LOC101253875 [Solyc12g088220_._2].
- CO-A + NAD + 2K-4CH3-PENTANOATE => CARBON-DIOXIDE + NADH + ISOVALERYL-COA in the mitochondrion. 2KETO-4METHYL-PENTANOATE-DEHYDROG-RXN:NIL, encoded by Solyc04g025710_._2 or Solyc04g025735_._1 or Solyc12g055880_._2 or LOC101258692 [Solyc01g066520_._3] or LOC101267118 [Solyc05g056480_._3] or Solyc12g055890_._2.
- 2-KETOGLUTARATE + L-Leucine <=> 2K-4CH3-PENTANOATE + L-Glutamate in the plastid. BRANCHED-CHAINAMINOTRANSFERLEU-RXN:Branched-chain amino acid aminotransferase (EC 2.6.1.42), encoded by Solyc04g077240_._3 or LOC101265804 [Solyc03g043880_._3] or Solyc02g091970_._3 or Solyc01g098700_._3 or LOC101254608 [Solyc07g021630_._3] or Solyc00g178340_._2 or LOC101253875 [Solyc12g088220_._2].
- H2CO3 + 0.9 ATP + 0.1 aATP + 3-METHYL-CROTONYL-COA => Pi + 0.8 ADP + TRANS-3-METHYL-GLUTACONYL-COA + 0.9 H+ + 0.2 aADP in the mitochondrion. METHYLCROTONYL-COA-CARBOXYLASE-RXN:Methylcrotonyl-CoA carboxylase (EC 6.4.1.4), encoded by LOC543993 [Solyc09g065540_._3] or Solyc01g108060_._2 or LOC101262668 [Solyc01g108030_._3].
- H2O + TRANS-3-METHYL-GLUTACONYL-COA => 3-HYDROXY-3-METHYL-GLUTARYL-COA in the mitochondrion. METHYLGLUTACONYL-COA-HYDRATASE-RXN:Methylglutaconyl-CoA hydratase (EC 4.2.1.18), encoded by LOC101243918 [Solyc08g078130_._3].
- 3-HYDROXY-3-METHYL-GLUTARYL-COA => ACETYL-COA + 3-KETOBUTYRATE in the mitochondrion. HYDROXYMETHYLGLUTARYL-COA-LYASE-RXN:Hydroxymethylglutaryl-CoA lyase (EC 4.1.3.4), encoded by LOC101249554 [Solyc06g011530_._3] or Solyc00g024020_._1 or LOC101263871 [Solyc11g065070_._2] or LOC101259975 [Solyc01g080170_._3].